MapMan bin: Chromatin organisation > post-translational histone modification > histone lysine methylation > class-II histone methyltransferase (ASH)
Species: Lupinus albus
Database: MapMan bin assignment (PLAZA 5.0)
Identifier: 12.3.3.3
Parent bin: Chromatin organisation > post-translational histone modification > histone lysine methylation

Genes assigned to this bin (11):
Lalb_Chr11g0072461, Lalb_Chr01g0008661, Lalb_Chr03g0033291, Lalb_Chr23g0271181, Lalb_Chr13g0293391, Lalb_Chr08g0241631, Lalb_Chr19g0131391, Lalb_Chr05g0215481, Lalb_Chr11g0066181, Lalb_Chr08g0241051, Lalb_Chr02g0141501
